Nitrate reduction (assimilation) in Pedobacter frigiditerrae

Class: Nitrogen metabolism. Proteins placed by automatic annotation (unreviewed entries).

Other members. Genes: nirB (EZ428_21465, A0A4V6N5M5)
